Organism: Coffea canephora
Source: MapMan bin assignment (PLAZA 5.0)

Bicarbonate signal transducer (1):
Cc08_g13450

Signal transducer kinase (1):
Cc09_g01010

Signal transducer kinase (1):
Cc02_g18420

Signal transducer kinase (2):
Cc07_g02320, Cc04_g13680

MapMan bin: External stimuli response > carbon dioxide > sensing and signalling
Identifier: 26.2.1
Parent bin: External stimuli response > carbon dioxide
Child terms with annotated genes: External stimuli response > carbon dioxide > sensing and signalling > bicarbonate signal transducer (RHC1) (1); External stimuli response > carbon dioxide > sensing and signalling > signal transducer kinase (HT1) (1); External stimuli response > carbon dioxide > sensing and signalling > signal transducer kinase (OST1) (1); External stimuli response > carbon dioxide > sensing and signalling > signal transducer kinase (CBC) (2)
